Organism: Homo sapiens

Components:
- BTAF1 (TATA-binding protein-associated factor 172, UniProt O14981)
- GSDME (Gasdermin-E, UniProt O60443)
- RANBP6 (Ran-binding protein 6, UniProt O60518)
- CAND2 (Cullin-associated NEDD8-dissociated protein 2, UniProt O75155)
- IPO7 (Importin-7, UniProt O95373)
- SPN (Leukosialin, UniProt P16150)
- MTOR (Serine/threonine-protein kinase mTOR, UniProt P42345)
- KNTC1 (Kinetochore-associated protein 1, UniProt P50748)
- NUP160 (Nuclear pore complex protein Nup160, UniProt Q12769)
- THADA (tRNA (32-2'-O)-methyltransferase regulator THADA, UniProt Q6YHU6)
- HEATR3 (HEAT repeat-containing protein 3, UniProt Q7Z4Q2)
- VPS8 (Vacuolar protein sorting-associated protein 8 homolog, UniProt Q8N3P4)
- MIGA1 (Mitoguardin 1, UniProt Q8NAN2)
- CIP2A (Protein CIP2A, UniProt Q8TCG1)
- GBF1 (Golgi-specific brefeldin A-resistance guanine nucleotide exchange factor 1, UniProt Q92538)
- HOOK2 (Protein Hook homolog 2, UniProt Q96ED9)
- VSIG2 (V-set and immunoglobulin domain-containing protein 2, UniProt Q96IQ7)
- XPO6 (Exportin-6, UniProt Q96QU8)
- NUP85 (Nuclear pore complex protein Nup85, UniProt Q9BW27)
- XPO4 (Exportin-4, UniProt Q9C0E2)
- XPO5 (Exportin-5, UniProt Q9HAV4)
- FAM114A2 (Protein FAM114A2, UniProt Q9NRY5)
- XPO7 (Exportin-7, UniProt Q9UIA9)
- TNPO3 (Transportin-3, UniProt Q9Y5L0)

hu.MAP: huMAP3_08298.1
Evidence: machine learning method evidence used in automatic assertion (ECO:0008004)

Complex: Predicted complex BTAF1-CAND2-CIP2A-FAM114A2 and others
Complex Portal accession: CPX-15386